Organism: Tessaracoccus lapidicaptus. Proteins placed by automatic annotation (unreviewed entries).

Sub-pathway: glycine from L-serine
Step 1 of 1: glycine hydroxymethyltransferase (EC 2.1.2.1). Genes: glyA (BCR15_03770, A0A1C0ALM4)
  (6R)-5,10-methylene-5,6,7,8-tetrahydrofolate + glycine + H2O = (6S)-5,6,7,8-tetrahydrofolate + L-serine [RHEA:15481]

Pathway: glycine biosynthesis (amino-acid biosynthesis) in Tessaracoccus lapidicaptus.
